GDP-L-galactose biosynthesis

Organism: Zea mays Tzi8
Source: MaizeGDB_E2P2_Tzi8 E2P2 pathway table (computationally predicted pathway/genome database)
The source copy stores no step order; order and directions below are inferred from shared metabolites.

Steps:
1. GDP-β-L-gulose <=> GDP-α-D-mannose (EC 5.1.3; RXN-7771)
   no enzyme is linked to this step in the database
2. GDP-α-D-mannose <=> GDP-β-L-galactose (EC 5.1.3.18; RXN-1882)
   enzyme: GDP-mannose 3,5-epimerase, encoded by Zm00042ab049370, Zm00042ab173020

Genes (2): Zm00042ab049370, Zm00042ab173020

Identifier: PWY-5115
Pathway class: GDP-sugar Biosynthesis
Linked pathways: GDP-α-D-mannose -> GDP-mannose biosynthesis; GDP-β-L-galactose -> L-ascorbate biosynthesis I (L-galactose pathway)
Evidence in the reference record: computational

Summary (from the reference record of this pathway):
General Information: GDP-L-galactose is a nucleotide-sugar that is used as biosynthetic precursor of L-galactosyl residues in polysaccharides and oligosaccharides in plants [PMID 15134748, 14991405]. The L-galactosyl residues of cell wall polysaccharides, as well as those of glycoproteins only represent relatively minor components of those compounds, which helps explain the relative scarcity of information available concerning their biosynthesis. Importantly, GDP-L-galactose is also used in L-ascorbate biosynthesis I (L-galactose pathway) in plants. Enzymatic steps: The key enzyme for the conversion of GDP-D-mannose to GDP-L-galactose is the bifunctional GDP-D-mannose 3",5"-epimerase (GME) which catalyzes the reversible, dual epimerization of GDP-D-mannose into both GDP-L-galactose and GDP-L-gulose [PMID 12954627, 16413588].
